Molybdopterin biosynthesis in Ignatzschineria ureiclastica

Class: Cofactor biosynthesis. Proteins placed by automatic annotation (unreviewed entries).

Member: molybdopterin synthase (EC 2.8.1.12). Genes: DC083_05325 (A0A2U2AF74)
  2 [molybdopterin-synthase sulfur-carrier protein]-C-terminal-Gly-aminoethanethioate + cyclic pyranopterin phosphate + H2O = molybdopterin + 2 [molybdopterin-synthase sulfur-carrier protein]-C-terminal Gly-Gly + 2 H(+) [RHEA:26333]
Member: molybdopterin adenylyltransferase (EC 2.7.7.75). Genes: DC083_02530 (A0A2U2AHE6)
  molybdopterin + ATP + H(+) = adenylyl-molybdopterin + diphosphate [RHEA:31331]
Member: molybdopterin molybdotransferase (EC 2.10.1.1). Genes: DC083_05315 (A0A2U2AF84)
  adenylyl-molybdopterin + molybdate = Mo-molybdopterin + AMP + H(+) [RHEA:35047]
Member: GTP 3',8-cyclase (EC 4.1.99.22). Genes: moaA (DC083_08675, A0A2U2ACI9)
  GTP + AH2 + S-adenosyl-L-methionine = (8S)-3',8-cyclo-7,8-dihydroguanosine 5'-triphosphate + 5'-deoxyadenosine + L-methionine + A + H(+) [RHEA:49576]
Member: cyclic pyranopterin monophosphate synthase (EC 4.6.1.17). Genes: moaC (DC083_04605, A0A2U2AEX0)
  (8S)-3',8-cyclo-7,8-dihydroguanosine 5'-triphosphate = cyclic pyranopterin phosphate + diphosphate [RHEA:49580]
